MapMan bin: Phytohormone action > strigolactone > perception and signal transduction
Species: Salvia bowleyana
Database: MapMan bin assignment (PLAZA 5.0)
Identifier: 11.9.2
Parent bin: Phytohormone action > strigolactone
Child terms with annotated genes: Phytohormone action > strigolactone > perception and signal transduction > receptor protein (D14) (2); Phytohormone action > strigolactone > perception and signal transduction > signal transducer (MAX2) (1); Phytohormone action > strigolactone > perception and signal transduction > signal modulator (SMXL) (8); Phytohormone action > strigolactone > perception and signal transduction > signal transducer (KUF1) (3); Phytohormone action > strigolactone > perception and signal transduction > signal transducer (DLK2) (1)

Phytohormone action > strigolactone > perception and signal transduction > receptor protein (D14) (2):
- SalBow6G1577
- SalBow8G2114

Phytohormone action > strigolactone > perception and signal transduction > signal transducer (MAX2) (1):
SalBow7G4473

Phytohormone action > strigolactone > perception and signal transduction > signal modulator (SMXL) (8):
- SalBow5G0144
- SalBow6G0291
- SalBow5G1874
- SalBow6G1757
- SalBow6G2689
- SalBow5G0466
- SalBow1G2615
- SalBow1G7668

Phytohormone action > strigolactone > perception and signal transduction > signal transducer (KUF1) (3):
SalBow4G0716, SalBow4G1509, SalBow8G3765

Phytohormone action > strigolactone > perception and signal transduction > signal transducer (DLK2) (1):
- SalBow6G0876
